Galactose metabolism in Chloroflexus islandicus isl 2
Subsystem of EMBL GEMs Chloroflexus islandicus isl 2, a genome-scale metabolic model of Chloroflexus islandicus isl 2. It holds 3 reactions and 1 gene.
The model file names no subsystems; reactions are grouped by the subsystem or pathway that their identifiers have in BiGG, VMH, KEGG or MetaCyc, so a group may be only a fragment of its pathway.

1. Galactose 1 phosphate uridylyltransferase (GALT), EC 2.7.7.64
   Alpha-D-Galactose 1-phosphate + H+ + UTP <=> Diphosphate + UDPgalactose  (cytosol)
   Genes: WP_066787596.1

2. Beta-glucuronidase (tryptophanyl) (GLCAASE3)
   H2O + Tryptophanyl-beta-D-glucuronide => D-Glucuronate + H+ + L-Tryptophan  (cytosol)

3. Glucuronosyltransferase (tryptophanyl) (GLCURT)
   L-Tryptophan + UDP-D-glucuronate <=> UDP + Tryptophanyl-beta-D-glucuronide  (cytosol)